FMN biosynthesis in Dietzia timorensis

Class: Cofactor biosynthesis. Proteins placed by automatic annotation (unreviewed entries).

Sub-pathway: FMN from riboflavin (ATP route)
Step 1 of 1: riboflavin kinase (EC 2.7.1.26); FAD synthase (EC 2.7.7.2). Genes: BJL86_1817 (A0A173LLY4)
  riboflavin + ATP = FMN + ADP + H(+) [RHEA:14357]
  FMN + ATP + H(+) = FAD + diphosphate [RHEA:17237]
